# PTPRU
Organism: Macaca mulatta

Ligands in cell-cell communication lists:
1. OMG: listed by ConnectomeDB2025; inferred from the human pair; PMID 36178190
2. OSTN: listed by ConnectomeDB2025; inferred from the human pair; PMID 36178190